Organism: Zoysia japonica ssp. nagirizaki
Source: MapMan bin assignment (PLAZA 5.0)

Component RFC3 (1):
Zjn_sc00013.1.g06780.1.sm.mkhc

MapMan bin: Cell cycle organisation > DNA replication > elongation > DNA-tracking platform > PCNA sliding clamp loader complex
Identifier: 13.2.3.4.2
Parent bin: Cell cycle organisation > DNA replication > elongation > DNA-tracking platform
Child terms with annotated genes: Cell cycle organisation > DNA replication > elongation > DNA-tracking platform > PCNA sliding clamp loader complex > component RFC3 (1)
